Organism: Methanocaldococcus vulcanius M7. Proteins placed by automatic annotation (unreviewed entries).

Sub-pathway: chorismate from D-erythrose 4-phosphate and phosphoenolpyruvate
Step 3 of 7: 3-dehydroquinate dehydratase (EC 4.2.1.10). Genes: aroD (Metvu_1357, C9RI08)
  3-dehydroquinate = 3-dehydroshikimate + H2O [RHEA:21096]
Step 4 of 7: shikimate dehydrogenase (NADP(+)) (EC 1.1.1.25). Genes: aroE (Metvu_0191, C9REQ6)
  shikimate + NADP(+) = 3-dehydroshikimate + NADPH + H(+) [RHEA:17737]
Step 5 of 7: shikimate kinase (EC 2.7.1.71). Genes: aroK (Metvu_1016, C9RH22)
  shikimate + ATP = 3-phosphoshikimate + ADP + H(+) [RHEA:13121]
Step 6 of 7: 3-phosphoshikimate 1-carboxyvinyltransferase (EC 2.5.1.19). Genes: aroA (Metvu_1575, C9RDP9)
  3-phosphoshikimate + phosphoenolpyruvate = 5-O-(1-carboxyvinyl)-3-phosphoshikimate + phosphate [RHEA:21256]
Step 7 of 7: chorismate synthase (EC 4.2.3.5). Genes: aroC (Metvu_0429, C9RFD7)
  5-O-(1-carboxyvinyl)-3-phosphoshikimate = chorismate + phosphate [RHEA:21020]

Pathway: chorismate biosynthesis (metabolic intermediate biosynthesis) in Methanocaldococcus vulcanius M7.
